A KEGG organism pathway
Organism: Erythrobacteraceae bacterium WH01K (Prokaryotes > Bacteria > Alphaproteobacteria > unclassified Erythrobacteraceae)
Projected from a reference pathway through KEGG orthologs, so not all of it need apply to this organism.
Only part of this genome's gene assignments is listed here.

Reactions
* [Dihydrolipoyllysine-residue succinyltransferase] S-glutaryldihydrolipoyllysine => Glutaryl-CoA. Glutaryl-CoA + Enzyme N6-(dihydrolipoyl)lysine <=> CoA + [Dihydrolipoyllysine-residue succinyltransferase] S-glutaryldihydrolipoyllysine (R02571, EC 2.3.1.61). Catalysed by 2-oxoglutarate dehydrogenase E2 component (dihydrolipoamide succinyltransferase): odhB (PF049_10750).
* Enzyme N6-(dihydrolipoyl)lysine => Enzyme N6-(lipoyl)lysine. Enzyme N6-(dihydrolipoyl)lysine + NAD+ <=> Enzyme N6-(lipoyl)lysine + NADH + H+ (R07618, EC 1.8.1.4). Catalysed by dihydrolipoyl dehydrogenase: lpdA (PF049_09115), lpdA (PF049_10760).

The pathway described above: Lysine degradation - Erythrobacteraceae bacterium WH01K
KEGG pathway ebk00310
Class: Metabolism > Amino acid metabolism
